Pathway: Nucleotide excision repair - Niveibacterium microcysteis
KEGG pathway niv03420
Organism: Niveibacterium microcysteis (Prokaryotes > Bacteria > Betaproteobacteria > Niveibacterium)
Genes are placed on KEGG's reference pathway by orthology. The organism may not use every step.
Class: Genetic Information Processing > Replication and repair

Genes:
* mfd (JY500_11160): transcription-repair coupling factor [K03723; EC 5.6.2.4]
* uvrA (JY500_20510): excinuclease ABC subunit UvrA [K03701]
* uvrA (JY500_21645): excinuclease ABC subunit UvrA [K03701]
* uvrB (JY500_15005): excinuclease ABC subunit UvrB [K03702]
* uvrC (JY500_14845): excinuclease ABC subunit UvrC [K03703]
* JY500_03770: UvrD-helicase domain-containing protein [K03657; EC 5.6.2.4]
* JY500_11595: ATP-dependent helicase [K03657; EC 5.6.2.4]
* JY500_17710: ATP-dependent helicase [K03657; EC 5.6.2.4]
* polA (JY500_17935): DNA polymerase I [K02335; EC 2.7.7.7]
* ligA (JY500_11460): NAD-dependent DNA ligase LigA [K01972; EC 6.5.1.2]
